Organism: Mus musculus

Inferred computationally, by protein orthology, from the curated human pathway; names of forms and residue numbers follow that pathway's proteins.

Steps (the source gives no order; links and order are inferred where one step's product is used by another):

1. EDA binds EDAR
EDA + EDAR -> EDA:EDAR
Compartment: plasma membrane
Where:
  EDA:EDAR = complex of EDA, EDAR
References, PMID: 14656435, 10484778, 24070496, 20979233
Next: step 2

2. EDA:EDAR binds EDARADD
EDA:EDAR [plasma membrane] + Edaradd [cytosol] -> EDA:EDAR:EDARADD [plasma membrane]
Where:
  EDA:EDAR:EDARADD = complex of EDA:EDAR, Edaradd
References, PMID: 20222921, 11882293

3. TNFSF18 binds TNFRSF18
Tnfsf18 + Tnfrsf18 -> TNFSF18:TNFRSF18
Compartment: plasma membrane
Where:
  TNFSF18:TNFRSF18 = complex of Tnfsf18, Tnfrsf18
References, PMID: 10074428

4. RANKL binds OPG
RANKL,sRANKL trimer [extracellular region] + 3 Tnfrsf11b [plasma membrane] -> TNFSF11,sTNFSF11 trimer:3xTNFRSF11B [plasma membrane]
Where:
  RANKL,sRANKL trimer = any of RANKL trimer, sRANKL trimer
  RANKL trimer = complex of 3 Tnfsf11(1-317)
  sRANKL trimer = complex of 3 Tnfsf11(140-317)
  TNFSF11,sTNFSF11 trimer:3xTNFRSF11B = complex of RANKL,sRANKL trimer, 3 Tnfrsf11b
References, PMID: 9878548, 22664871, 10615125, 18606301, 17632511, 12189164

5. sBAFF,sAPRIL binds TACI,BCMA
sBAFF,sAPRIL trimers [extracellular region] + 3 TAC1,BCMA [plasma membrane] -> sBAFF,sAPRIL:3xTAC1,BCMA [plasma membrane]
Where:
  sBAFF,sAPRIL trimers = any of sAPRIL trimer, sBAFF trimer
  sAPRIL trimer = complex of 3 Tnfsf13
  sBAFF trimer = complex of 3 Tnfsf13b
  TAC1,BCMA = any of Tnfrsf13b, Tnfrsf17
  sBAFF,sAPRIL:3xTAC1,BCMA = complex of sBAFF,sAPRIL trimers, 3 TAC1,BCMA
References, PMID: 11571266, 10359578, 15697217, 12721620, 10898980, 22017435, 10801128, 10398604

6. CD30L binds CD30
TNFSF8 + Tnfrsf8 -> TNFSF8:TNFRSF8
Compartment: plasma membrane
Where:
  TNFSF8:TNFRSF8 = complex of TNFSF8, Tnfrsf8
References, PMID: 15322151, 8871664, 9353251, 9514701, 10192335

7. CD70 binds CD27
CD27 + CD70 homotrimer -> CD27:CD70 homotrimer
Compartment: plasma membrane
Where:
  CD70 homotrimer = complex of 3 CD70
  CD27:CD70 homotrimer = complex of CD27, CD70 homotrimer
References, PMID: 22197273, 8120384, 1655907, 22801960

8. TNFSF15 binds TNFRSF25
Tnfrsf25 + Tnfsf15 -> TNFRSF25:TNFSF15
Compartment: plasma membrane
Where:
  TNFRSF25:TNFSF15 = complex of Tnfrsf25, Tnfsf15
References, PMID: 18571443, 11911831

9. TNFSF9 binds TNFRSF9
3 Tnfrsf9 + TNFSF9 trimer -> TNFSF9:TNFRSF9
Compartment: plasma membrane
Where:
  TNFSF9 trimer = complex of 3 TNFSF9
  TNFSF9:TNFRSF9 = complex of 3 Tnfrsf9, TNFSF9 trimer
References, PMID: 20032458, 16924475, 11937529, 12021777

10. EDA-3 binds EDA2R
EDA + EDA2R -> EDA-3:EDA2R
Compartment: plasma membrane
Where:
  EDA-3:EDA2R = complex of EDA, EDA2R
References, PMID: 14656435, 10484778

11. LTA trimer binds TNFRSF1A,1B,14
TNFRSF1A,1B,14 + LTA trimer -> LTA trimer:TNFRSF1A,1B,14
Compartment: plasma membrane
Where:
  TNFRSF1A,1B,14 = any of Tnfrsf14, Tnfrsf1b, TNFRSF1A(30-45) (Tnfrsf1a)
  LTA trimer = complex of 3 LTA
  LTA trimer:TNFRSF1A,1B,14 = complex of TNFRSF1A,1B,14, LTA trimer
References, PMID: 12949498

12. OX40L binds OX40
3 Tnfrsf4 + OX40L trimer -> 3xOX40:OX40L trimer
Compartment: plasma membrane
Where:
  OX40L trimer = complex of 3 TNFSF4
  3xOX40:OX40L trimer = complex of 3 Tnfrsf4, OX40L trimer
References, PMID: 15470070, 15356117, 20307208, 20510730, 7913952, 16501042

Participating genes (26): Cd27, Cd70, Eda, Eda2r, Edar, Edaradd, Lta, Tnfrsf11b, Tnfrsf13b, Tnfrsf14, Tnfrsf17, Tnfrsf18, Tnfrsf1a, Tnfrsf1b, Tnfrsf25, Tnfrsf4, Tnfrsf8, Tnfrsf9, Tnfsf11, Tnfsf13, Tnfsf13b, Tnfsf15, Tnfsf18, Tnfsf4, Tnfsf8, Tnfsf9

Pathway: TNFs bind their physiological receptors
Reactome R-MMU-5669034

Part of: TNFR2 non-canonical NF-kB pathway

References, PMID: 16443545